Xylan degradation in Scytalidium lignicola

Class: Glycan degradation. Proteins placed by automatic annotation (unreviewed entries).

Other members. Genes: B7463_g12413 (A0A3E2GRY6), B7463_g9922 (A0A3E2GZL6), B7463_g7734 (A0A3E2H5D7), B7463_g7453 (A0A3E2H692), B7463_g6754 (A0A3E2H8C3), B7463_g5947 (A0A3E2HAF6)
